# Mycolic acid biosynthesis - Sellimonas caecigallum
KEGG pathway scag00074
Organism: Sellimonas caecigallum (Prokaryotes > Bacteria > Clostridia > Sellimonas)
The steps and any description are KEGG's general ones. This genome's genes are matched to them by orthology.
Only part of this genome's gene assignments is listed here.
Class: Metabolism > Lipid metabolism

Mycolic acids are alpha-alkyl, beta-hydroxy long-chain fatty acids, which are essential components of the cell walls of mycobacteria and related bacteria such as Nocardia and Rhodococcus. The structures of mycolic acids are composed of a meromycolic chain and an alpha-branch. Functional groups and carbon chain lengths vary depending on the genus, species and strain levels of bacteria. Corynebacteria also synthesize mycolic acids, called corynomycolic acids, which are shorter and less modified than mycobacterial mycolic acids. In mycobacteria, the biosynthetic pathway starts with de novo synthesis and elongation of fatty acids by FAS I and FAS II, respectively. FAS II products undergo further elongation, desaturation and modification to produce meromycolic acids, while carboxylation of very-long-chain acyl-CoA further elongated by FAS I yields carboxyacyl-CoA (alpha-branch). Mycolic beta-ketoester formed by condensation of the activated meromycolic chain and the carboxylated acyl chain, upon reduction, leads to the mature mycolate, TMM (trehalose monomycolate). Mycolyltransferase (Ag85) then catalyzes the transfer of a mycolate from TMM to the cell wall arabinogalactan and to other TMMs to form mAGP and TDM (trehalose dimycolate), respectively.

## Reactions
- Malonyl-CoA + Acyl-carrier protein => Malonyl-[acyl-carrier protein]. Malonyl-CoA + Acyl-carrier protein <=> CoA + Malonyl-[acyl-carrier protein] (R01626, EC 2.3.1.39). Catalysed by [acyl-carrier-protein] S-malonyltransferase: fabD (ACI3DM_03720).
